kmar (Kluyveromyces_marxianus-GEM): Sesquiterpenoid and triterpenoid biosynthesis
Organism: Kluyveromyces marxianus
3 reactions and 2 genes.

1. R00702 C3 (2trans,trans-Farnesyldiphosphate=>Diphosphate+Presqualenediphosphate) (01039)
   2 trans,trans-Farnesyl diphosphate -> Presqualene diphosphate + Diphosphate  (cytoplasm)
   Genes: COBRAProtein265

2. R02872 C3 (Presqualenediphosphate+NADPH+H+=>Diphosphate+Squalene+NADP+) (01035)
   H+ + Presqualene diphosphate + NADPH -> Diphosphate + NADP+ + Squalene  (cytoplasm)
   Genes: COBRAProtein265

3. R02874 C3 (Squalene+Oxygen+NADPH+H+=>(S)-2,3-Epoxysqualene+NADP++H2O) (01865)
   H+ + Oxygen + NADPH + Squalene -> H2O + NADP+ + (S)-2,3-Epoxysqualene  (cytoplasm)
   Genes: COBRAProtein320

Genes: COBRAProtein320, COBRAProtein265